L-histidine degradation into L-glutamate in Salinicoccus cyprini

Class: Amino-acid degradation. Proteins placed by automatic annotation (unreviewed entries).

Sub-pathway: N-formimidoyl-L-glutamate from L-histidine
Step 1 of 3: histidine ammonia-lyase (EC 4.3.1.3). Genes: hutH (FO441_06430, A0A558AUV8)
  L-histidine = trans-urocanate + NH4(+) [RHEA:21232]
Step 2 of 3: urocanate hydratase (EC 4.2.1.49). Genes: hutU (FO441_06440, A0A558AUX2)
  4-imidazolone-5-propanoate = trans-urocanate + H2O [RHEA:13101]
Step 3 of 3: imidazolonepropionase (EC 3.5.2.7). Genes: hutI (FO441_06445, A0A558AUV7)
  4-imidazolone-5-propanoate + H2O = N-formimidoyl-L-glutamate [RHEA:23660]
